Organism: Tripterygium wilfordii
Source: MapMan bin assignment (PLAZA 5.0)

Genes assigned to this bin (1):
- TWI79G0531

MapMan bin: Chromatin organisation > nucleosome remodeling > INO80 chromatin remodeling complex > component IES6
Identifier: 12.4.3.4
Parent bin: Chromatin organisation > nucleosome remodeling > INO80 chromatin remodeling complex
